NTS
Organism: Homo sapiens
Evidence: text mining, prediction, high-throughput screens or automatic expansion of pathway diagrams; not curated as such by hand
Identifier: P30990
Protein name: Neurotensin/neuromedin N

Text-mined or predicted regulation:
- Transcription factors without a cited paper, each regulates transcription of NTS: CTCF [ENCODE-proximal, PAZAR, DoRothEA confidence D]; FOXA1, GATA3, TFAP2C [PAZAR, DoRothEA confidence D]; SPI1 [ENCODE-proximal, HOCOMOCO, JASPAR, PAZAR, DoRothEA confidence C]